Glycerol degradation via glycerol kinase pathway in Larkinella terrae

Class: Polyol metabolism. Proteins placed by automatic annotation (unreviewed entries).

Sub-pathway: sn-glycerol 3-phosphate from glycerol
Step 1 of 1: glycerol kinase (EC 2.7.1.30). Genes: glpK (GJJ30_09295, A0A7K0EI13)
  glycerol + ATP = sn-glycerol 3-phosphate + ADP + H(+) [RHEA:21644]
